A KEGG organism pathway
Organism: Pseudomonas cichorii (Prokaryotes > Bacteria > other Gammaproteobacteria > Pseudomonas)
Projected from a reference pathway through KEGG orthologs, so not all of it need apply to this organism.
Only part of this genome's gene assignments is listed here.

Genes
- PCH70_07710: molecular chaperone DnaK [K04043]
- PCH70_41850: heat shock protein 60 family chaperone GroEL [K04077; EC 5.6.1.7]

The pathway described above: Integrated stress response (ISR) signaling pathway - Pseudomonas cichorii
KEGG pathway pci04156
Class: Cellular Processes > Cell growth and death
